Organism: Chordeiles acutipennis. Proteins placed by automatic annotation (unreviewed entries).

Sub-pathway: kynurenate from L-kynurenine
Step 1 of 2: kynurenine--oxoglutarate transaminase (EC 2.6.1.7); cysteine-S-conjugate beta-lyase (EC 4.4.1.13); kynurenine--glyoxylate transaminase (EC 2.6.1.63). Genes: Kyat3 (CHOACU_R00271, A0A7L0TPN2)
  L-kynurenine + 2-oxoglutarate = kynurenate + L-glutamate + H2O [RHEA:65560]
  an S-substituted L-cysteine + H2O = a thiol + pyruvate + NH4(+) [RHEA:18121]
  L-kynurenine + glyoxylate = kynurenate + glycine + H2O [RHEA:65896]
  3-hydroxy-L-kynurenine + glyoxylate = xanthurenate + glycine + H2O [RHEA:65900]

Pathway: L-kynurenine degradation (amino-acid degradation) in Chordeiles acutipennis.
